L-methionine biosynthesis via salvage pathway in Prochlorothrix hollandica PCC 9006 = CALU 1027

Class: Amino-acid biosynthesis. Proteins placed by automatic annotation (unreviewed entries).

Sub-pathway: S-methyl-5-thio-alpha-D-ribose 1-phosphate from S-methyl-5'-thioadenosine (phosphorylase route)
Step 1 of 1: S-methyl-5'-thioadenosine phosphorylase (EC 2.4.2.28). Genes: mtnP (PROH_08125, A0A0M2PZK7)
  S-methyl-5'-thioadenosine + phosphate = 5-(methylsulfanyl)-alpha-D-ribose 1-phosphate + adenine [RHEA:11852]

Sub-pathway: L-methionine from S-methyl-5-thio-alpha-D-ribose 1-phosphate
Step 2 of 6: methylthioribulose 1-phosphate dehydratase (EC 4.2.1.109). Genes: mtnB (PROH_12160, A0A0M2Q193)
  5-(methylsulfanyl)-D-ribulose 1-phosphate = 5-methylsulfanyl-2,3-dioxopentyl phosphate + H2O [RHEA:15549]
Step 3 of 6: acireductone synthase (EC 3.1.3.77). Genes: mtnC (PROH_12060, A0A0M2PV65)
  5-methylsulfanyl-2,3-dioxopentyl phosphate + H2O = 1,2-dihydroxy-5-(methylsulfanyl)pent-1-en-3-one + phosphate [RHEA:21700]
Step 5 of 6: acireductone dioxygenase (Fe(2+)-requiring) (EC 1.13.11.54); acireductone dioxygenase (Ni(2+)-requiring) (EC 1.13.11.53). Genes: mtnD (PROH_06065, A0A0M2PX98)
  1,2-dihydroxy-5-(methylsulfanyl)pent-1-en-3-one + O2 = 4-methylsulfanyl-2-oxobutanoate + formate + 2 H(+) [RHEA:24504]
  1,2-dihydroxy-5-(methylsulfanyl)pent-1-en-3-one + O2 = 3-(methylsulfanyl)propanoate + CO + formate + 2 H(+) [RHEA:14161]
